One subsystem of EMBL GEMs Rhodohalobacter halophilus JZ3C29, a genome-scale metabolic model of Rhodohalobacter halophilus JZ3C29: 4 reactions and 6 genes.
The model file names no subsystems; reactions are grouped by the subsystem or pathway that their identifiers have in BiGG, VMH, KEGG or MetaCyc, so a group may be only a fragment of its pathway.

- H2O + 3'-GMP -> Guanosine + Phosphate in the cytosol. 3  nucleotidase  guanosine 3  phosphate (EC 3.1.3.6), encoded by WP_087148701.1.
- ATP + Deoxycytidine -> ADP + DCMP + H+ in the cytosol. Deoxycytidine kinase (EC 2.7.1.145, 2.7.1.213, 2.7.1.74), encoded by WP_069130986.1.
- ATP + Deoxyinosine -> ADP + DIMP in the cytosol. Deoxyinosine kinase, encoded by WP_069130402.1.
- ATP + N2-Formyl-N1-(5-phospho-D-ribosyl)glycinamide + L-Glutamine + H2O -> ADP + 2-(Formamido)-N1-(5-phospho-D-ribosyl)acetamidine + L-Glutamate + 2 H+ + Phosphate in the cytosol. Phosphoribosylformylglycinamidine synthase (EC 6.3.5.3), encoded by WP_069130166.1 and WP_069131150.1 and WP_069131152.1.

Subsystem: Nucleotides and nucleic acids